Pathway: One carbon pool by folate - Salicibibacter halophilus
KEGG pathway sale00670
Organism: Salicibibacter halophilus (Prokaryotes > Bacteria > Bacilli > Salicibibacter)
Derived from the reference map by orthology, which does not show that the pathway is active here.
Class: Metabolism > Metabolism of cofactors and vitamins

C1-unit interconversion, prokaryotes (module M00140, complete in this genome)
1) Tetrahydrofolate <=> 5,10-Methylenetetrahydrofolate. 5,10-Methylenetetrahydrofolate + Glycine + H2O <=> Tetrahydrofolate + L-Serine (R00945, EC 2.1.2.1). Catalysed by glycine hydroxymethyltransferase: EPH95_11715.
2) 5,10-Methylenetetrahydrofolate <=> 5,10-Methenyltetrahydrofolate. 5,10-Methylenetetrahydrofolate + NADP+ <=> 5,10-Methenyltetrahydrofolate + NADPH (R01220, EC 1.5.1.5). Catalysed by methylenetetrahydrofolate dehydrogenase (NADP+) / methenyltetrahydrofolate cyclohydrolase: folD (EPH95_00680).
3) 5,10-Methenyltetrahydrofolate <=> 10-Formyltetrahydrofolate. 5,10-Methenyltetrahydrofolate + H2O <=> 10-Formyltetrahydrofolate + H+ (R01655, EC 3.5.4.9). Catalysed by methylenetetrahydrofolate dehydrogenase (NADP+) / methenyltetrahydrofolate cyclohydrolase: folD.
4) 10-Formyltetrahydrofolate <=> Tetrahydrofolate. Tetrahydrofolate + Formate + ATP <=> ADP + Orthophosphate + 10-Formyltetrahydrofolate (R00943, EC 6.3.4.3). Catalysed by formate--tetrahydrofolate ligase: EPH95_14775.

Betaine biosynthesis, choline => betaine (module M00555, complete in this genome)
1) Choline => Betaine aldehyde. Choline + Acceptor <=> Betaine aldehyde + Reduced acceptor (R01025, EC 1.1.99.1). Catalysed by choline dehydrogenase: betA (EPH95_15005). Alternatively: Choline + NAD+ <=> Betaine aldehyde + NADH + H+ (R08557, EC 1.1.1.1). Catalysed by choline dehydrogenase: EPH95_13605. Alternatively: Choline + NADP+ <=> Betaine aldehyde + NADPH + H+ (R08558, EC 1.1.1.1). Catalysed by choline dehydrogenase: EPH95_13605.
2) Betaine aldehyde => Betaine. Betaine aldehyde + NAD+ + H2O <=> Betaine + NADH + 2 H+ (R02565, EC 1.2.1.8). Catalysed by betaine-aldehyde dehydrogenase: betB (EPH95_15000). Alternatively: Betaine aldehyde + NADP+ + H2O <=> Betaine + NADPH + 2 H+ (R02566, EC 1.2.1.8). Catalysed by betaine-aldehyde dehydrogenase: betB.

Further reactions
- L-Methionine => S-Adenosyl-L-methionine. Orthophosphate + Diphosphate + S-Adenosyl-L-methionine <=> ATP + L-Methionine + H2O (R00177, EC 2.5.1.6). Catalysed by S-adenosylmethionine synthetase: EPH95_08705.
- 5-Methyltetrahydrofolate <=> Tetrahydrofolate. 5-Methyltetrahydrofolate + L-Homocysteine <=> Tetrahydrofolate + L-Methionine (R00946, EC 2.1.1.13). Catalysed by methionine synthase / methylenetetrahydrofolate reductase (NADH): EPH95_01065.
- Tetrahydrofolate <=> 5,10-Methylenetetrahydrofolate. [Protein]-S8-aminomethyldihydrolipoyllysine + Tetrahydrofolate <=> Dihydrolipoylprotein + 5,10-Methylenetetrahydrofolate + Ammonia (R04125, EC 2.1.2.10). Catalysed by glycine cleavage system T protein (aminomethyltransferase): gcvT (EPH95_00540).
- 5,10-Methylenetetrahydrofolate <=> Dihydrofolate. dUMP + 5,10-Methylenetetrahydrofolate <=> Dihydrofolate + dTMP (R02101, EC 2.1.1.45). Catalysed by thymidylate synthase: EPH95_09165.
- Dihydrofolate <=> Tetrahydrofolate. Tetrahydrofolate + NAD+ <=> Dihydrofolate + NADH + H+ (R00936, EC 1.5.1.3). Catalysed by dihydrofolate reductase: EPH95_09160.
- Dihydrofolate <=> Tetrahydrofolate. Tetrahydrofolate + NADP+ <=> Dihydrofolate + NADPH + H+ (R00939, EC 1.5.1.3). Catalysed by dihydrofolate reductase: EPH95_09160.
- 5,10-Methylenetetrahydrofolate => 5-Methyltetrahydrofolate. 5-Methyltetrahydrofolate + NAD+ <=> 5,10-Methylenetetrahydrofolate + NADH + H+ (R07168, EC 1.5.1.54). Catalysed by methylenetetrahydrofolate reductase (NADH): EPH95_07850; methionine synthase / methylenetetrahydrofolate reductase (NADH): EPH95_01065.
- 5,10-Methenyltetrahydrofolate => Folinic acid. Folinic acid <=> 5,10-Methenyltetrahydrofolate + H2O (R02300, EC 2.1.2.10). Catalysed by glycine cleavage system T protein (aminomethyltransferase): gcvT.
- Folinic acid => 5,10-Methenyltetrahydrofolate. ATP + Folinic acid + H+ <=> ADP + Orthophosphate + 5,10-Methenyltetrahydrofolate (R02301, EC 6.3.3.2). Catalysed by 5-formyltetrahydrofolate cyclo-ligase: EPH95_00400, EPH95_16955.
- 5,10-Methenyltetrahydrofolate => Tetrahydrofolate. 5'-Phosphoribosylglycinamide + 5,10-Methenyltetrahydrofolate + H2O <=> 5'-Phosphoribosyl-N-formylglycinamide + Tetrahydrofolate (R04326, EC 2.1.2.2). Catalysed by phosphoribosylglycinamide formyltransferase 1: purN (EPH95_16835).
- 10-Formyltetrahydrofolate => Tetrahydrofolate. 10-Formyltetrahydrofolate + H2O <=> Formate + Tetrahydrofolate (R00944, EC 3.5.1.10). Catalysed by formyltetrahydrofolate deformylase: purU (EPH95_16750).
- 10-Formyltetrahydrofolate <=> Tetrahydrofolate. 10-Formyltetrahydrofolate + 5'-Phosphoribosylglycinamide <=> Tetrahydrofolate + 5'-Phosphoribosyl-N-formylglycinamide (R04325, EC 2.1.2.2). Catalysed by phosphoribosylglycinamide formyltransferase 1: purN.
- 10-Formyltetrahydrofolate <=> Tetrahydrofolate. 10-Formyltetrahydrofolate + 1-(5'-Phosphoribosyl)-5-amino-4-imidazolecarboxamide <=> Tetrahydrofolate + 1-(5'-Phosphoribosyl)-5-formamido-4-imidazolecarboxamide (R04560, EC 2.1.2.3). Catalysed by phosphoribosylaminoimidazolecarboxamide formyltransferase / IMP cyclohydrolase: purH (EPH95_16840).
- Folate => Tetrahydrofolate. Tetrahydrofolate + 2 NAD+ <=> Folate + 2 NADH + 2 H+ (R00937, EC 1.5.1.3). Catalysed by dihydrofolate reductase: EPH95_09160.
- Folate => Tetrahydrofolate. Tetrahydrofolate + 2 NADP+ <=> Folate + 2 NADPH + 2 H+ (R00940, EC 1.5.1.3). Catalysed by dihydrofolate reductase: EPH95_09160.
- Folate <=> Dihydrofolate. Dihydrofolate + NAD+ <=> Folate + NADH + H+ (R02235, EC 1.5.1.3). Catalysed by dihydrofolate reductase: EPH95_09160.
- Folate <=> Dihydrofolate. Dihydrofolate + NADP+ <=> Folate + NADPH + H+ (R02236, EC 1.5.1.3). Catalysed by dihydrofolate reductase: EPH95_09160.

Other genes on the map
- EPH95_00545: aminomethyl-transferring glycine dehydrogenase subunit GcvPA [K00282; EC 1.4.4.2]
- lpdA (EPH95_00750): dihydrolipoyl dehydrogenase [K00382; EC 1.8.1.4]
- lpdA (EPH95_05205): dihydrolipoyl dehydrogenase [K00382; EC 1.8.1.4]
- gcvH (EPH95_07840): glycine cleavage system protein GcvH [K02437]
- gcvH (EPH95_09305): glycine cleavage system protein GcvH [K02437]

Modules complete in this genome
- Tetrahydrofolate biosynthesis, GTP => THF (M00126)
- C1-unit interconversion, prokaryotes (M00140)
- Betaine biosynthesis, choline => betaine (M00555)
